Oxidative phosphorylation in Haladaptatus paucihalophilus DX253

Class: Energy metabolism. Proteins placed by automatic annotation (unreviewed entries).

Other members. Genes: SAMN05444342_4287 (E7QSZ7), SAMN05444342_3318 (A0A1M6YUW4)
